A KEGG organism pathway
Organism: Epinephelus lanceolatus (giant grouper) (Eukaryotes > Animals > Fishes > other Teleostei)
Projected from a reference pathway through KEGG orthologs, so not all of it need apply to this organism.

Reactions
- Capecitabine (JAN/USP/INN) => 5'-Deoxy-5-fluorocytidine. Capecitabine + H2O <=> 5'-Deoxy-5-fluorocytidine + 1-Pentanol + CO2 (R08220, EC 3.1.1.1). Catalysed by carboxylesterase 2: ces2b (117262726).
- 5'-Deoxy-5-fluorocytidine => Doxifluridine (JP19/INN). 5'-Deoxy-5-fluorocytidine + H2O <=> 5'-Deoxy-5-fluorouridine + Ammonia (R08221, EC 3.5.4.5). Catalysed by cytidine deaminase: cdab (117256361), 117265010, 117272712.
- Doxifluridine (JP19/INN) => Fluorouracil (JP19/USP/INN). 5'-Deoxy-5-fluorouridine + Orthophosphate <=> 5-FU + 5-Deoxyribose-1-phosphate (R08222, EC 2.4.2.4). Catalysed by thymidine phosphorylase: tymp (117249522).
- Fluorouracil (JP19/USP/INN) => 5,6-Dihydro-5-fluorouracil. 5-FU + NADPH + H+ <=> 5,6-Dihydro-5-fluorouracil + NADP+ (R08226, EC 1.3.1.2). Catalysed by dihydropyrimidine dehydrogenase (NADP+): dpydb (117272060).
- 5,6-Dihydro-5-fluorouracil => alpha-Fluoro-beta-ureidopropionic acid. 5,6-Dihydro-5-fluorouracil + H2O <=> alpha-Fluoro-beta-ureidopropionic acid (R08227, EC 3.5.2.2). Catalysed by dihydropyrimidinase: dpys (117266209).
- alpha-Fluoro-beta-ureidopropionic acid => alpha-Fluoro-beta-alanine. alpha-Fluoro-beta-ureidopropionic acid + H2O <=> alpha-Fluoro-beta-alanine + CO2 + Ammonia (R08228, EC 3.5.1.6). Catalysed by beta-ureidopropionase: upb1 (117252679).
- Fluorouracil (JP19/USP/INN) <=> 5-Fluorouridine. 5-FU + alpha-D-Ribose 1-phosphate <=> 5-Fluorouridine + Orthophosphate (R08229, EC 2.4.2.3). Catalysed by uridine phosphorylase: upp2 (117251363), 117265549, 117266220.
- 5-Fluorouridine => 5-Fluorouridine monophosphate. 5-Fluorouridine + ATP <=> 5-Fluorouridine monophosphate + ADP (R08232, EC 2.7.1.48). Catalysed by uridine kinase: uck2a (117253967), uckl1a (117257827), uckl1b (117257891), uck1 (117270223), si:ch211-243j20.2 (117270828), uck2b (117272277).
- 5-Fluorouridine monophosphate => 5-Fluorouridine diphosphate. ATP + 5-Fluorouridine monophosphate <=> ADP + 5-Fluorouridine diphosphate (R11891, EC 2.7.4.14). Catalysed by UMP-CMP kinase: cmpk1 (117272163).
- 5-Fluorouridine diphosphate => 5-Fluorodeoxyuridine diphosphate. 5-Fluorodeoxyuridine diphosphate + Thioredoxin disulfide + H2O <=> 5-Fluorouridine diphosphate + Thioredoxin (R11893, EC 1.17.4.1). Catalysed by ribonucleoside-diphosphate reductase subunit M1: 117260284, 117262622; ribonucleoside-diphosphate reductase subunit M2: rrm2b (117263217), 117270443, 117270737.
- 5-Fluorodeoxyuridine diphosphate => 5-Fluorodeoxyuridine triphosphate. ATP + 5-Fluorodeoxyuridine diphosphate <=> ADP + 5-Fluorodeoxyuridine triphosphate (R11895, EC 2.7.4.6). Catalysed by nucleoside-diphosphate kinase: 117247550, nme7 (117254337), nme3 (117267715), nme4 (117267764), 117269096, nme6 (117270302).
- 5-Fluorodeoxyuridine triphosphate => 5-Fluorodeoxyuridine monophosphate. 5-Fluorodeoxyuridine triphosphate + H2O <=> 5-Fluorodeoxyuridine monophosphate + Diphosphate (R11896, EC 3.6.1.23). Catalysed by dUTP diphosphatase: dut (117264599).
- 5-Fluorodeoxyuridine monophosphate => 5-Fluorodeoxyuridine diphosphate. ATP + 5-Fluorodeoxyuridine monophosphate <=> ADP + 5-Fluorodeoxyuridine diphosphate (R11892, EC 2.7.4.14). Catalysed by UMP-CMP kinase: cmpk1.
- 5-Fluorouridine diphosphate => 5-Fluorouridine triphosphate. ATP + 5-Fluorouridine diphosphate <=> ADP + 5-Fluorouridine triphosphate (R11894, EC 2.7.4.6). Catalysed by nucleoside-diphosphate kinase: 117247550, nme7, nme3, nme4, 117269096, nme6.
- Fluorouracil (JP19/USP/INN) <=> Floxuridine (USP/INN). 5-FU + 2-Deoxy-D-ribose 1-phosphate <=> 5-Fluorodeoxyuridine + Orthophosphate (R08230, EC 2.4.2.4). Catalysed by thymidine phosphorylase: tymp.
- Floxuridine (USP/INN) => 5-Fluorodeoxyuridine monophosphate. 5-Fluorodeoxyuridine + ATP <=> 5-Fluorodeoxyuridine monophosphate + ADP (R08233, EC 2.7.1.21). Catalysed by thymidine kinase: tk2 (117248716), tk1 (117255607).
- Fluorouracil (JP19/USP/INN) => 5-Fluorouridine monophosphate. 5-FU + 5-Phospho-alpha-D-ribose 1-diphosphate <=> 5-Fluorouridine monophosphate + Diphosphate (R08231, EC 2.4.2.10). Catalysed by uridine monophosphate synthetase: umps (117251779).
- Mercaptopurine (INN) => 6-Thiourate. 6-Mercaptopurine + 2 H2O + 2 Oxygen <=> 6-Thiourate + 2 Hydrogen peroxide (R08235, EC 1.17.3.2). Catalysed by xanthine dehydrogenase/oxidase: xdh (117250086).
- Mercaptopurine (INN) => 6-Methylmercaptopurine. 6-Mercaptopurine + S-Adenosyl-L-methionine <=> 6-Methylmercaptopurine + S-Adenosyl-L-homocysteine (R08236, EC 2.1.1.67). Catalysed by thiopurine S-methyltransferase: 117263651.
- 6-Methylmercaptopurine => 6-Methylthiopurine 5'-monophosphate ribonucleotide. 6-Methylmercaptopurine + 5-Phospho-alpha-D-ribose 1-diphosphate <=> 6-Methylthiopurine 5'-monophosphate ribonucleotide + Diphosphate (R08238, EC 2.4.2.8). Catalysed by hypoxanthine phosphoribosyltransferase: hprt1 (117260907), hprt1l (117262807).
- Mercaptopurine (INN) => 6-Thioinosine-5'-monophosphate. 6-Mercaptopurine + 5-Phospho-alpha-D-ribose 1-diphosphate <=> 6-Thioinosine-5'-monophosphate + Diphosphate (R08237, EC 2.4.2.8). Catalysed by hypoxanthine phosphoribosyltransferase: hprt1, hprt1l.
- 6-Thioinosine-5'-monophosphate => 6-Methylthiopurine 5'-monophosphate ribonucleotide. 6-Thioinosine-5'-monophosphate + S-Adenosyl-L-methionine <=> 6-Methylthiopurine 5'-monophosphate ribonucleotide + S-Adenosyl-L-homocysteine (R08239, EC 2.1.1.67). Catalysed by thiopurine S-methyltransferase: 117263651.
- 6-Thioinosine-5'-monophosphate => 6-Thioxanthine 5'-monophosphate. 6-Thioinosine-5'-monophosphate + NAD+ + H2O <=> 6-Thioxanthine 5'-monophosphate + NADH + H+ (R08240, EC 1.1.1.205). Catalysed by IMP dehydrogenase: impdh1b (117249311), impdh2 (117258810), impdh1a (117261654).
- 6-Thioxanthine 5'-monophosphate => 6-Thioguanosine monophosphate. 6-Thioxanthine 5'-monophosphate + ATP + L-Glutamine + H2O <=> 6-Thioguanosine monophosphate + AMP + Diphosphate + L-Glutamate (R08244, EC 6.3.5.2). Catalysed by GMP synthase (glutamine-hydrolysing): gmps (117260001).
- 6-Thioguanosine monophosphate => 6-Methylthioguanosine monophosphate. 6-Thioguanosine monophosphate + S-Adenosyl-L-methionine <=> 6-Methylthioguanosine monophosphate + S-Adenosyl-L-homocysteine (R08246, EC 2.1.1.67). Catalysed by thiopurine S-methyltransferase: 117263651.
- 6-Mercaptopurine ribonucleoside triphosphate => 6-Thioinosine-5'-monophosphate. 6-Mercaptopurine ribonucleoside triphosphate + H2O <=> 6-Thioinosine-5'-monophosphate + Diphosphate (R08243, EC 3.6.1.66). Catalysed by XTP/dITP diphosphohydrolase: itpa (117254458).
- Tioguanine (INN) => 6-Thioguanosine monophosphate. Thioguanine + 5-Phospho-alpha-D-ribose 1-diphosphate <=> 6-Thioguanosine monophosphate + Diphosphate (R08245, EC 2.4.2.8). Catalysed by hypoxanthine phosphoribosyltransferase: hprt1, hprt1l.
- Hepatotoxins => R-S-Glutathione. Hepatotoxins + Glutathione <=> R-S-Glutathione (R11905, EC 2.5.1.18). Catalysed by glutathione S-transferase: 117248013, 117248028, 117248550, 117248774, 117249424, gstt2 (117252168), gstt1a (117253230), gstt1b (117255713), 117258765, mgst2 (117261476), 117263708, 117263709, 117263710, mgst3b (117266882), mgst3a (117271687).
- Irinotecan (INN) => SN-38. Irinotecan + H2O <=> SN-38 + 1,4'-Bipiperidine-1'-carboxylic acid (R08255, EC 3.1.1.1). Catalysed by carboxylesterase 2: ces2b.
- SN-38 => SN38 glucuronide. SN-38 + UDP-glucuronate <=> SN38 glucuronide + UDP (R08259, EC 2.4.1.17). Catalysed by glucuronosyltransferase: 117247375, 117249239, 117251829, 117251992, 117252422, 117252423, 117252424, 117252425, 117252719, 117252720, 117253768, 117253776, 117262815, ugt5d1 (117264091), 117267118, 117269264, 117269988, 117271876, ugt5g1 (117272647).
- SN38 glucuronide => SN-38. SN38 glucuronide + H2O <=> SN-38 + D-Glucuronate (R08260, EC 3.2.1.31). Catalysed by beta-glucuronidase: gusb (117246523).
- NPC => SN-38. NPC + H2O <=> SN-38 + 4-Amino-1-piperidinecarboxylic acid (R08258, EC 3.1.1.1). Catalysed by carboxylesterase 2: ces2b.

The pathway described above: Drug metabolism - other enzymes - Epinephelus lanceolatus (giant grouper)
KEGG pathway ely00983
Class: Metabolism > Xenobiotics biodegradation and metabolism
